Hopanoid biosynthesis in Streptomyces griseorubiginosus

Class: Secondary metabolite biosynthesis. Proteins placed by automatic annotation (unreviewed entries).

Other members. Genes: AQJ54_14145 (A0A101S5A3)
